A KEGG organism pathway
Organism: Nocardia nova (Prokaryotes > Bacteria > Actinomycetota > Nocardia)
Projected from a reference pathway through KEGG orthologs, so not all of it need apply to this organism.

[Genes]
trpE (NONO_c24470): anthranilate synthase component 1 [K01657; EC 4.1.3.27]
aroG1 (NONO_c06860): phospho-2-dehydro-3-deoxyheptonate aldolase AroG [K01626; EC 2.5.1.54]
aroG2 (NONO_c23410): phospho-2-dehydro-3-deoxyheptonate aldolase AroG [K01626; EC 2.5.1.54]
kdpE (NONO_c56370): transcriptional regulatory protein KdpE [K07667]
NONO_c05860: glutamate decarboxylase [K01580; EC 4.1.1.15]
NONO_c05870: amino acid permease family protein [K20265]
NONO_c18080: hypothetical protein [K20529]
NONO_c50600: putative ABC transporter, substrate-binding protein [K01999]
NONO_c29870: putative periplasmic binding protein [K01999]
NONO_c50580: putative ABC transporter, ATP-binding protein [K01996]
NONO_c27500: beta-lactamase domain-containing protein [K13075; EC 3.1.1.81]
NONO_c10750: putative fatty-acid--AMP ligase [K01897; EC 6.2.1.3]
NONO_c31930: putative long-chain-fatty-acid--CoA ligase [K01897; EC 6.2.1.3]
NONO_c35380: putative fatty-acid--CoA ligase [K01897; EC 6.2.1.3]
NONO_c52130: putative acyl-CoA ligase [K01897; EC 6.2.1.3]
NONO_c50520: putative fatty-acid--CoA ligase [K01897; EC 6.2.1.3]
NONO_c63950: putative long-chain-fatty-acid--CoA ligase [K01897; EC 6.2.1.3]
NONO_c36250: putative fatty-acid--CoA ligase [K01897; EC 6.2.1.3]
NONO_c38320: putative fatty-acid--CoA ligase [K01897; EC 6.2.1.3]
NONO_c42680: putative fatty-acid--CoA ligase [K01897; EC 6.2.1.3]
NONO_c63780: putative acyl-CoA ligase [K01897; EC 6.2.1.3]
NONO_c43490: putative fatty-acid--CoA ligase [K01897; EC 6.2.1.3]
NONO_c06640: putative long-chain-fatty-acid--CoA ligase [K01897; EC 6.2.1.3]
NONO_c03730: putative cAMP receptor protein [K10914]
NONO_c75790: putative transcriptional regulator [K10914]
NONO_c01050: putative membrane protein [K09936]
NONO_c15330: putative ABC-type transporter system, substrate-binding component [K02035]
NONO_c19100: putative ABC transporter, substrate-binding protein [K02035]
NONO_c30390: putative ABC transporter, substrate-binding protein [K02035]
NONO_c30430: putative ABC transporter, substrate-binding protein [K02035]
NONO_c30690: putative ABC transporter, substrate-binding protein [K02035]
NONO_c39240: putative ABC peptide transporter, substrate-binding protein [K02035]
NONO_c67160: putative ABC transporter, substrate-binding protein [K02035]
NONO_c45930: putative extracellular solute-binding protein [K02035]
NONO_c15340: putative ABC-type transporter system, permease component [K02033]
NONO_c19120: putative ABC transporter, permease [K02033]
NONO_c30400: putative ABC transporter, membrane protein [K02033]
NONO_c30440: putative ABC transporter, membrane protein [K02033]
NONO_c30680: putative ABC transporter, permease [K02033]
NONO_c39250: putative ABC peptide transporter, membrane protein [K02033]
NONO_c67150: putative ABC transporter, membrane protein [K02033]
NONO_c15350: putative ABC-type transporter system, permease component [K02034]
NONO_c19130: putative ABC transporter, permease [K02034]
NONO_c30410: putative ABC transporter, membrane protein [K02034]
NONO_c30460: putative ABC transporter, membrane protein [K02034]
NONO_c30670: putative ABC transporter, permease [K02034]
NONO_c39260: putative ABC peptide transporter, membrane protein [K02034]
NONO_c67140: putative ABC transporter, membrane protein [K02034]
NONO_c15360: putative ABC-type transporter system, ATP-binding component [K02031]
NONO_c19140: putative ABC transporter, ATP-binding protein [K02031]
NONO_c30420: putative ABC transporter, ATP-binding protein [K02031]
NONO_c30470: putative ABC transporter, ATP-binding protein [K02031]
NONO_c30660: putative ABC transporter, ATP-binding protein [K02031]
NONO_c39270: putative ABC transporter, ATP-binding protein [K02031]
NONO_c42020: putative ABC peptide transporter, ATP-binding protein [K02031]
NONO_c67130: putative ABC transporter, ATP-binding protein [K02031]
NONO_c13250: putative membrane protein insertase [K03217]
NONO_c76430: putative membrane protein insertase [K03217]
NONO_c69540: putative preprotein translocase subunit SecE [K03073]
NONO_c44610: preprotein translocase subunit SecG [K03075]
secY (NONO_c09130): protein translocase subunit SecY [K03076]
NONO_c45960: putative preprotein translocase YajC subunit [K03210]
secA1 (NONO_c09010): protein translocase subunit SecA [K03070; EC 7.4.2.8]
secA2 (NONO_c63000): protein translocase subunit SecA [K03070; EC 7.4.2.8]
NONO_c56140: putative signal recognition particle receptor FtsY [K03110]
ffh (NONO_c56090): signal recognition particle protein [K03106; EC 3.6.5.4]
plcD (NONO_c24950): phospholipase C [K01114; EC 3.1.4.3]

The pathway described above: Quorum sensing - Nocardia nova
KEGG pathway nno02024
Class: Cellular Processes > Cellular community - prokaryotes
